Glycine biosynthesis in Lipingzhangella halophila

Class: Amino-acid biosynthesis. Proteins placed by automatic annotation (unreviewed entries).

Sub-pathway: glycine from L-serine
Step 1 of 1: glycine hydroxymethyltransferase (EC 2.1.2.1). Genes: glyA (F4561_000819, A0A7W7W1Q5)
  (6R)-5,10-methylene-5,6,7,8-tetrahydrofolate + glycine + H2O = (6S)-5,6,7,8-tetrahydrofolate + L-serine [RHEA:15481]
